Upstream protein: RCHY1
Organism: Homo sapiens
Modification: phosphorylation
Evidence: text mining, prediction, high-throughput screens or automatic expansion of pathway diagrams; not curated as such by hand; the effect may be indirect
Protein name: RING finger and CHY zinc finger domain-containing protein 1

Proteins and sites reported downstream:
1. KRT8: Ser74 [REACH; PMID 25725287]